MapMan bin: RNA processing > RNA surveillance > exosome complex > associated co-factor activities > Nuclear Exosome Targeting (NEXT) activation complex
Species: Brassica oleracea
Database: MapMan bin assignment (PLAZA 5.0)
Identifier: 16.4.1.2.3
Parent bin: RNA processing > RNA surveillance > exosome complex > associated co-factor activities
Child terms with annotated genes: RNA processing > RNA surveillance > exosome complex > associated co-factor activities > Nuclear Exosome Targeting (NEXT) activation complex > RNA helicase component MTR4/HEN2 (2); RNA processing > RNA surveillance > exosome complex > associated co-factor activities > Nuclear Exosome Targeting (NEXT) activation complex > component RBM7 (1); RNA processing > RNA surveillance > exosome complex > associated co-factor activities > Nuclear Exosome Targeting (NEXT) activation complex > component ZCCHC8 (2)

RNA processing > RNA surveillance > exosome complex > associated co-factor activities > Nuclear Exosome Targeting (NEXT) activation complex > RNA helicase component MTR4/HEN2 (2):
- BolC5t34494H
- BolC9t55142H

RNA processing > RNA surveillance > exosome complex > associated co-factor activities > Nuclear Exosome Targeting (NEXT) activation complex > component RBM7 (1):
- BolC9t56494H

RNA processing > RNA surveillance > exosome complex > associated co-factor activities > Nuclear Exosome Targeting (NEXT) activation complex > component ZCCHC8 (2):
BolC2t08421H BolC6t37041H
